Valine, leucine, and isoleucine metabolism in Oleispira antarctica RB 8
Subsystem of EMBL GEMs Oleispira antarctica RB 8, a genome-scale metabolic model of Oleispira antarctica RB 8. It holds 15 reactions and 12 genes.
The model file names no subsystems; reactions are grouped by the subsystem or pathway that their identifiers have in BiGG, VMH, KEGG or MetaCyc, so a group may be only a fragment of its pathway.

reaction | equation | compartment | EC | gene rule | PMID
ACLS: Acetolactate synthase | H+ + 2 Pyruvate → (S)-2-Acetolactate + CO2 | cytosol | 2.2.1.6 | WP_046008011.1 and WP_046008012.1 | -
KARA1: Ketol-acid reductoisomerase (2,3-dihydroxy-3-methylbutanoate) | (R)-2,3-Dihydroxy-3-methylbutanoate + Nicotinamide adenine dinucleotide phosphate ⇌ (S)-2-Acetolactate + H+ + Nicotinamide adenine dinucleotide phosphate - reduced | cytosol | 1.1.1.86 | WP_046007847.1 | -
DHAD1: Dihydroxy-acid dehydratase (2,3-dihydroxy-3-methylbutanoate) | (R)-2,3-Dihydroxy-3-methylbutanoate → 3-Methyl-2-oxobutanoate + H2O | cytosol | 4.2.1.9 | WP_046007665.1 or WP_052717790.1 | -
IPPS: 2-isopropylmalate synthase | 3-Methyl-2-oxobutanoate + Acetyl-CoA + H2O → 3-Carboxy-3-hydroxy-4-methylpentanoate + Coenzyme A + H+ | cytosol | 2.3.3.13 | WP_046007851.1 or WP_046008279.1 | -
IPPMIb: 2-isopropylmalate hydratase | 2-Isopropylmaleate + H2O ⇌ 3-Carboxy-3-hydroxy-4-methylpentanoate | cytosol | 4.2.1.33 | WP_046009010.1 and WP_046009011.1 | -
VALTA: Valine transaminase | 2-Oxoglutarate + L-Valine ⇌ 3-Methyl-2-oxobutanoate + L-Glutamate | cytosol | 2.6.1.6 | WP_046007640.1 | -
ILETA: Isoleucine transaminase | 2-Oxoglutarate + L-Isoleucine ⇌ (S)-3-Methyl-2-oxopentanoate + L-Glutamate | cytosol | 2.6.1.42 | WP_046007640.1 | -
LEUTA: Leucine transaminase | 2-Oxoglutarate + L-Leucine ⇌ 4-Methyl-2-oxopentanoate + L-Glutamate | cytosol | 2.6.1.67 | WP_046007640.1 | -
IPMD: 3-isopropylmalate dehydrogenase | 3-Carboxy-2-hydroxy-4-methylpentanoate + Nicotinamide adenine dinucleotide → 3-Carboxy-4-methyl-2-oxopentanoate + H+ + Nicotinamide adenine dinucleotide - reduced | cytosol | 1.1.1.85 | WP_046009012.1 | -
OMCDC: 2-Oxo-4-methyl-3-carboxypentanoate decarboxylation | 3-Carboxy-4-methyl-2-oxopentanoate + H+ → 4-Methyl-2-oxopentanoate + CO2 | cytosol | 1.1.1.85 | none (spontaneous) | -
IPPMIa: 3-isopropylmalate dehydratase | 3-Carboxy-2-hydroxy-4-methylpentanoate ⇌ 2-Isopropylmaleate + H2O | cytosol | 4.2.1.33 | WP_046009010.1 and WP_046009011.1 | -
THRD_L: L-threonine deaminase | L-Threonine → 2-Oxobutanoate + Ammonium | cytosol | 4.3.1.19 | WP_084687629.1 | -
ACHBS: 2-aceto-2-hydroxybutanoate synthase | 2-Oxobutanoate + H+ + Pyruvate → (S)-2-Aceto-2-hydroxybutanoate + CO2 | cytosol | 2.2.1.6 | WP_046008011.1 and WP_046008012.1 | -
KARA2: Ketol-acid reductoisomerase (2-Acetolactate) | (S)-2-Aceto-2-hydroxybutanoate + H+ + Nicotinamide adenine dinucleotide phosphate - reduced ⇌ (R)-2,3-Dihydroxy-3-methylpentanoate + Nicotinamide adenine dinucleotide phosphate | cytosol | 1.1.1.86 | WP_046007847.1 | -
DHAD2: Dihydroxy-acid dehydratase (2,3-dihydroxy-3-methylpentanoate) | (R)-2,3-Dihydroxy-3-methylpentanoate → (S)-3-Methyl-2-oxopentanoate + H2O | cytosol | 4.2.1.9 | WP_046007665.1 or WP_052717790.1 | -